MapMan bin: DNA damage response > nonhomologous end-joining (NHEJ) repair > LIG4-XRCC4 ligase complex > component XRCC4
Species: Spirodela polyrhiza
Database: MapMan bin assignment (MapMan store resource 545)
Identifier: 14.4.3.2
Parent bin: DNA damage response > nonhomologous end-joining (NHEJ) repair > LIG4-XRCC4 ligase complex

Genes assigned to this bin (1):
- spipo9g0000200
